Spermidine biosynthesis in Oceanobacillus chungangensis

Class: Amine and polyamine biosynthesis. Proteins placed by automatic annotation (unreviewed entries).

Sub-pathway: spermidine from putrescine
Step 1 of 1: spermidine synthase (EC 2.5.1.16). Genes: speE (CWR45_01410, A0A3D8PZD5), speE (CWR45_05750, A0A3D8PZY7)
  S-adenosyl 3-(methylsulfanyl)propylamine + putrescine = S-methyl-5'-thioadenosine + spermidine + H(+) [RHEA:12721]
